Methane metabolism - Rickettsia rhipicephali
KEGG pathway rre00680
Organism: Rickettsia rhipicephali (Prokaryotes > Bacteria > Alphaproteobacteria > Rickettsia)
Derived from the reference map by orthology, which does not show that the pathway is active here.
Class: Metabolism > Energy metabolism

[Reactions]
  Glycine => L-Serine. 5,10-Methylenetetrahydrofolate + Glycine + H2O <=> Tetrahydrofolate + L-Serine (R00945, EC 2.1.2.1). Catalysed by glycine hydroxymethyltransferase: glyA (MCC_06910).
  Oxaloacetate => (S)-Malate. (S)-Malate + NAD+ <=> Oxaloacetate + NADH + H+ (R00342, EC 1.1.1.37). Catalysed by malate dehydrogenase: MCC_03470.
  (2R)-3-Sulfolactate => 3-Sulfopyruvate. (2R)-3-Sulfolactate + NAD+ <=> 3-Sulfopyruvate + NADH + H+ (R07136, EC 1.1.1.37). Catalysed by malate dehydrogenase: MCC_03470.
  L-Serine => 5,10-Methylenetetrahydromethanopterin. L-Serine + 5,6,7,8-Tetrahydromethanopterin <=> 5,10-Methylenetetrahydromethanopterin + Glycine + H2O (R09099, EC 2.1.2.1). Catalysed by glycine hydroxymethyltransferase: glyA.
